Carbohydrate metabolism > plastidial glycolysis > triosephosphate isomerase
Solanum lycopersicum, MapMan bin assignment (PLAZA 5.0)

Identifier: 3.12.3
Parent bin: Carbohydrate metabolism > plastidial glycolysis

Genes assigned to this bin (2):
- LOC101246286 (triosephosphate isomerase, chloroplastic)
- Solyc10g054870.3
